MapMan bin: Multi-process regulation > phosphatidylinositol and inositol phosphate system > biosynthesis > phosphatidylinositol kinase activities
Species: Olea europaea
Database: MapMan bin assignment (PLAZA 5.0)
Identifier: 27.5.1.4
Parent bin: Multi-process regulation > phosphatidylinositol and inositol phosphate system > biosynthesis
Child terms with annotated genes: Multi-process regulation > phosphatidylinositol and inositol phosphate system > biosynthesis > phosphatidylinositol kinase activities > phosphatidylinositol 3-kinase (VPS34) (2); Multi-process regulation > phosphatidylinositol and inositol phosphate system > biosynthesis > phosphatidylinositol kinase activities > phosphatidylinositol 4-kinase activities (12); Multi-process regulation > phosphatidylinositol and inositol phosphate system > biosynthesis > phosphatidylinositol kinase activities > phosphatidylinositol 4-phosphate 5-kinase (PIP5K) (16); Multi-process regulation > phosphatidylinositol and inositol phosphate system > biosynthesis > phosphatidylinositol kinase activities > phosphatidylinositol 3-phosphate 5-kinase (FAB1) (12); Multi-process regulation > phosphatidylinositol and inositol phosphate system > biosynthesis > phosphatidylinositol kinase activities > phosphatidylinositol 3,5-bisphosphate biosynthesis scaffold protein (VAC14) (3)

Multi-process regulation > phosphatidylinositol and inositol phosphate system > biosynthesis > phosphatidylinositol kinase activities > phosphatidylinositol 3-kinase (VPS34) (2):
Oeu022146.1, Oeu054064.1

Multi-process regulation > phosphatidylinositol and inositol phosphate system > biosynthesis > phosphatidylinositol kinase activities > phosphatidylinositol 4-kinase activities (12):
Oeu001648.1 Oeu004948.1 Oeu009518.1 Oeu010510.2 Oeu020770.2 Oeu021810.1 Oeu024149.2 Oeu040726.1 Oeu047692.2 Oeu055029.2 Oeu055075.1 Oeu057809.3

Multi-process regulation > phosphatidylinositol and inositol phosphate system > biosynthesis > phosphatidylinositol kinase activities > phosphatidylinositol 4-phosphate 5-kinase (PIP5K) (16):
Oeu021496.1, Oeu056531.1, Oeu029505.1, Oeu008897.1, Oeu041476.1, Oeu008896.1, Oeu057788.1, Oeu002665.1, Oeu017861.1, Oeu033123.1, Oeu030033.1, Oeu011567.1, Oeu014632.1, Oeu050260.1, Oeu043784.2, Oeu017860.1

Multi-process regulation > phosphatidylinositol and inositol phosphate system > biosynthesis > phosphatidylinositol kinase activities > phosphatidylinositol 3-phosphate 5-kinase (FAB1) (12):
- Oeu000380.2
- Oeu000947.1
- Oeu004780.1
- Oeu004781.1
- Oeu006745.1
- Oeu006747.1
- Oeu013439.1
- Oeu030020.2
- Oeu030622.1
- Oeu034327.1
- Oeu036996.1
- Oeu045875.1

Multi-process regulation > phosphatidylinositol and inositol phosphate system > biosynthesis > phosphatidylinositol kinase activities > phosphatidylinositol 3,5-bisphosphate biosynthesis scaffold protein (VAC14) (3):
Oeu031609.1, Oeu044012.1, Oeu059515.2
